Predicted complex ADAMTS4-CASP7-MORN3-XIAP
Organism: Homo sapiens
Complex Portal accession: CPX-23719

Components:
ADAMTS4 (A disintegrin and metalloproteinase with thrombospondin motifs 4, UniProt O75173)
CASP7 (Caspase-7, UniProt P55210)
XIAP (E3 ubiquitin-protein ligase XIAP, UniProt P98170)
MORN3 (MORN repeat-containing protein 3, UniProt Q6PF18)

hu.MAP: huMAP3_03482.1
Evidence: machine learning method evidence used in automatic assertion (ECO:0008004)